DUMP biosynthesis in Aureibacillus halotolerans

Class: Pyrimidine metabolism. Proteins placed by automatic annotation (unreviewed entries).

Sub-pathway: dUMP from dCTP
Step 1 of 1: dCTP deaminase (dUMP-forming) (EC 3.5.4.30). Genes: dcd (EV213_11823, A0A4R6TVY0)
  dCTP + 2 H2O = dUMP + NH4(+) + diphosphate [RHEA:19205]
